A KEGG organism pathway
Organism: Serratia sp. AS12 (Prokaryotes > Bacteria > Enterobacteria > Serratia)
Projected from a reference pathway through KEGG orthologs, so not all of it need apply to this organism.

[Reaction sequence 1]
1) Pyruvate + Thiamin diphosphate => 2-(alpha-Hydroxyethyl)thiamine diphosphate. Pyruvate + Thiamin diphosphate <=> 2-(alpha-Hydroxyethyl)thiamine diphosphate + CO2 (R00014, EC 1.2.4.1). Catalysed by pyruvate dehydrogenase E1 component: SerAS12_2419, SerAS12_4215.
2) 2-(alpha-Hydroxyethyl)thiamine diphosphate + Enzyme N6-(lipoyl)lysine <=> [Dihydrolipoyllysine-residue acetyltransferase] S-acetyldihydrolipoyllysine + Thiamin diphosphate (R03270, EC 1.2.4.1). Catalysed by pyruvate dehydrogenase E1 component: SerAS12_2419, SerAS12_4215.
3) [Dihydrolipoyllysine-residue acetyltransferase] S-acetyldihydrolipoyllysine <=> Acetyl-CoA + Enzyme N6-(dihydrolipoyl)lysine. Acetyl-CoA + Enzyme N6-(dihydrolipoyl)lysine <=> CoA + [Dihydrolipoyllysine-residue acetyltransferase] S-acetyldihydrolipoyllysine (R02569, EC 2.3.1.12). Catalysed by pyruvate dehydrogenase E2 component (dihydrolipoyllysine-residue acetyltransferase): SerAS12_2418, SerAS12_3302, SerAS12_4214.
- Alternative to steps 1-3: Pyruvate => Acetyl-CoA. Pyruvate + CoA + NAD+ <=> Acetyl-CoA + CO2 + NADH + H+ (R00209, EC 1.2.1.104). Catalysed by pyruvate dehydrogenase E1 component: SerAS12_2419, SerAS12_4215; dihydrolipoyl dehydrogenase: SerAS12_3301, SerAS12_4213, SerAS12_4872; pyruvate dehydrogenase E2 component (dihydrolipoyllysine-residue acetyltransferase): SerAS12_2418, SerAS12_3302, SerAS12_4214. Alternatively: 2 Reduced ferredoxin + Acetyl-CoA + CO2 + 2 H+ <=> 2 Oxidized ferredoxin + Pyruvate + CoA (R01196, EC 1.2.7.1). Catalysed by pyruvate-ferredoxin/flavodoxin oxidoreductase: SerAS12_2600. Alternatively: Pyruvate + CoA + Oxidized flavodoxin <=> Acetyl-CoA + CO2 + Reduced flavodoxin (R10866, EC 1.2.8.1). Catalysed by pyruvate-ferredoxin/flavodoxin oxidoreductase: SerAS12_2600.
4) Enzyme N6-(dihydrolipoyl)lysine <=> Enzyme N6-(lipoyl)lysine. Enzyme N6-(dihydrolipoyl)lysine + NAD+ <=> Enzyme N6-(lipoyl)lysine + NADH + H+ (R07618, EC 1.8.1.4). Catalysed by dihydrolipoyl dehydrogenase: SerAS12_3301, SerAS12_4213, SerAS12_4872.

[Reaction sequence 2]
1) Acetyl-CoA <=> Acetyl phosphate. Acetyl-CoA + Orthophosphate <=> CoA + Acetyl phosphate (R00230, EC 2.3.1.8). Catalysed by phosphate acetyltransferase: SerAS12_3516.
2) Acetyl phosphate <=> Acetate. ATP + Acetate <=> ADP + Acetyl phosphate (R00315, EC 2.7.2.1). Catalysed by acetate kinase: SerAS12_3515.

[Reaction sequence 3]
1) Phosphoenolpyruvate + CO2 => Oxaloacetate. Orthophosphate + Oxaloacetate <=> H2O + Phosphoenolpyruvate + CO2 (R00345, EC 4.1.1.31). Catalysed by phosphoenolpyruvate carboxylase: SerAS12_4878.
2) Oxaloacetate <=> (S)-Malate. (S)-Malate + NAD+ <=> Oxaloacetate + NADH + H+ (R00342, EC 1.1.1.37). Catalysed by malate dehydrogenase: SerAS12_0409.

[Further reactions]
- (S)-Malate <=> Pyruvate + CO2. (S)-Malate + NADP+ <=> Pyruvate + CO2 + NADPH + H+ (R00216, EC 1.1.1.40). Catalysed by malate dehydrogenase (oxaloacetate-decarboxylating)(NADP+): SerAS12_3664.
- Pyruvate <=> Phosphoenolpyruvate. ATP + Pyruvate + H2O <=> AMP + Phosphoenolpyruvate + Orthophosphate (R00199, EC 2.7.9.2). Catalysed by pyruvate, water dikinase: SerAS12_2116.
- Phosphoenolpyruvate => Pyruvate. ATP + Pyruvate <=> ADP + Phosphoenolpyruvate (R00200, EC 2.7.1.40). Catalysed by pyruvate kinase: SerAS12_2129, SerAS12_2863.
- Acetyl phosphate => Acetate. Acetyl phosphate + H2O <=> Acetate + Orthophosphate (R00317, EC 3.6.1.7). Catalysed by acylphosphatase: SerAS12_1737.
- Acetyl-CoA + Formate <=> Pyruvate. Acetyl-CoA + Formate <=> CoA + Pyruvate (R00212, EC 2.3.1.54). Catalysed by formate C-acetyltransferase: SerAS12_1673.
- Acetate <=> Acetyl adenylate. ATP + Acetate <=> Diphosphate + Acetyl adenylate (R00316, EC 6.2.1.1). Catalysed by acetyl-CoA synthetase: SerAS12_0259.
- Acetyl adenylate <=> Acetyl-CoA. Acetyl adenylate + CoA <=> AMP + Acetyl-CoA (R00236, EC 6.2.1.1). Catalysed by acetyl-CoA synthetase: SerAS12_0259.
- Acetyl-CoA => (S)-Malate. (S)-Malate + CoA <=> Acetyl-CoA + H2O + Glyoxylate (R00472, EC 2.3.3.9). Catalysed by malate synthase: SerAS12_4601.
- (S)-Malate <=> Pyruvate. (S)-Malate + NAD+ <=> Pyruvate + CO2 + NADH + H+ (R00214, EC 1.1.1.38). Catalysed by malate dehydrogenase (oxaloacetate-decarboxylating): SerAS12_1536.
- Pyruvate => Acetate. Pyruvate + Ubiquinone + H2O <=> Acetate + Ubiquinol + CO2 (R03145, EC 1.2.5.1). Catalysed by pyruvate dehydrogenase (quinone): SerAS12_1644.
- Acetyl-CoA => Malonyl-CoA. ATP + Acetyl-CoA + HCO3- <=> ADP + Orthophosphate + Malonyl-CoA (R00742, EC 6.4.1.2). Catalysed by acetyl-CoA carboxylase, biotin carboxylase subunit: SerAS12_4523; acetyl-CoA carboxylase carboxyl transferase subunit alpha: SerAS12_3964; acetyl-CoA carboxylase carboxyl transferase subunit beta: SerAS12_3531; acetyl-CoA carboxylase biotin carboxyl carrier protein: SerAS12_4522.
- Acetyl-CoA => alpha-Isopropylmalate. alpha-Isopropylmalate + CoA <=> Acetyl-CoA + 3-Methyl-2-oxobutanoic acid + H2O (R01213, EC 2.3.3.13). Catalysed by 2-isopropylmalate synthase: SerAS12_0679, SerAS12_1820.
- Pyruvate <=> (R)-Lactate. (R)-Lactate + Quinone <=> Pyruvate + Hydroquinone (R11591, EC 1.1.5.12). Catalysed by D-lactate dehydrogenase (quinone): SerAS12_1333.
- (R)-Lactate <=> Pyruvate. (R)-Lactate + NAD+ <=> Pyruvate + NADH + H+ (R00704, EC 1.1.1.28). Catalysed by D-lactate dehydrogenase (quinone): SerAS12_1333; D-lactate dehydrogenase: SerAS12_2596.
- Oxaloacetate <=> Phosphoenolpyruvate. ATP + Oxaloacetate <=> ADP + Phosphoenolpyruvate + CO2 (R00341, EC 4.1.1.49). Catalysed by phosphoenolpyruvate carboxykinase (ATP): SerAS12_2039, SerAS12_4710.
- Phosphoenolpyruvate => Pyruvate. Nucleoside triphosphate + Pyruvate <=> NDP + Phosphoenolpyruvate (R02320, EC 2.7.1.40). Catalysed by pyruvate kinase: SerAS12_2129, SerAS12_2863.
- (S)-Malate <=> Fumarate. (S)-Malate <=> Fumarate + H2O (R01082, EC 4.2.1.2). Catalysed by fumarate hydratase, class I: SerAS12_4226; fumarate hydratase, class II: SerAS12_2226.
- Fumarate => Succinate. Quinone + Succinate <=> Hydroquinone + Fumarate (R02164, EC 1.3.5.1). Catalysed by succinate dehydrogenase flavoprotein subunit: SerAS12_0358; succinate dehydrogenase iron-sulfur subunit: SerAS12_0357; succinate dehydrogenase subunit C: SerAS12_0356; succinate dehydrogenase subunit D: SerAS12_0355.
- (S)-Malate <=> Oxaloacetate. (S)-Malate + FAD <=> Oxaloacetate + FADH2 (R01257, EC 1.1.5.4). Catalysed by malate dehydrogenase (quinone): SerAS12_1495.
- (S)-Lactate => Pyruvate. (S)-Lactate + 2 Ferricytochrome c <=> Pyruvate + 2 Ferrocytochrome c + 2 H+ (R00196, EC 1.1.2.3). Catalysed by L-lactate dehydrogenase (cytochrome): SerAS12_4056.
- Ethanol <=> Acetaldehyde. Ethanol + NADP+ <=> Acetaldehyde + NADPH + H+ (R00746, EC 1.1.1.2). Catalysed by alcohol dehydrogenase (NADP+): SerAS12_4545.
- Acetaldehyde <=> Acetyl-CoA. Acetaldehyde + CoA + NAD+ <=> Acetyl-CoA + NADH + H+ (R00228, EC 1.2.1.10). Catalysed by acetaldehyde dehydrogenase / alcohol dehydrogenase: SerAS12_2735.
- Acetaldehyde <=> Acetate. Acetaldehyde + NADP+ + H2O <=> Acetate + NADPH + H+ (R00711, EC 1.2.1.-). Catalysed by aldehyde dehydrogenase: SerAS12_2384.
- Ethanol <=> Acetaldehyde. Ethanol + NAD+ <=> Acetaldehyde + NADH + H+ (R00754, EC 1.1.1.1). Catalysed by S-(hydroxymethyl)glutathione dehydrogenase / alcohol dehydrogenase: SerAS12_1526; acetaldehyde dehydrogenase / alcohol dehydrogenase: SerAS12_2735; alcohol dehydrogenase, propanol-preferring: SerAS12_2383.
- (R)-S-Lactoylglutathione => (R)-Lactate. (R)-S-Lactoylglutathione + H2O <=> Glutathione + (R)-Lactate (R01736, EC 3.1.2.6). Catalysed by hydroxyacylglutathione hydrolase: SerAS12_0833, SerAS12_1699.
- (R)-Lactaldehyde <=> Methylglyoxal. (R)-Lactaldehyde + NAD+ <=> Methylglyoxal + NADH + H+ (R02527, EC 1.1.1.79). Catalysed by glyoxylate/hydroxypyruvate reductase: SerAS12_1881.
- (R)-S-Lactoylglutathione <=> Methylglyoxal. (R)-S-Lactoylglutathione <=> Glutathione + Methylglyoxal (R02530, EC 4.4.1.5). Catalysed by lactoylglutathione lyase: SerAS12_0923, SerAS12_2141.
- Ethanol => Acetaldehyde. Ethanol + Ubiquinone <=> Acetaldehyde + Ubiquinol (R09479, EC 1.1.5.5). Catalysed by alcohol dehydrogenase (quinone), cytochrome c subunit: SerAS12_2078.

[Other genes on the map]
- SerAS12_0017: Glyoxylate/hydroxypyruvate reductase B [K00090; EC 1.1.1.79, 1.1.1.81, 1.1.1.215]
- SerAS12_2846: fumarylacetoacetate (FAA) hydrolase [K29029; EC 5.3.2.2]

[Compounds on the reference map, across all species]
Pyruvate; Acetyl-CoA; Acetate; Oxaloacetate; Succinate; Formate; Thiamin diphosphate; Phosphoenolpyruvate; Malonyl-CoA; Acetaldehyde; Fumarate; (S)-Malate; (S)-Lactate; Acetyl phosphate; (R)-Lactate; Acetoacetyl-CoA; (S)-Lactaldehyde; Ethanol; Methylglyoxal; (R)-Lactaldehyde; (R)-2-Hydroxybutane-1,2,4-tricarboxylate; (R)-2-Ethylmalate; alpha-Isopropylmalate; Acetylenedicarboxylate; (R)-S-Lactoylglutathione; 2-Hydroxyethylenedicarboxylate; 2-(alpha-Hydroxyethyl)thiamine diphosphate; Acetyl adenylate; 2-Propylmalate; Enzyme N6-(lipoyl)lysine; Enzyme N6-(dihydrolipoyl)lysine; [Dihydrolipoyllysine-residue acetyltransferase] S-acetyldihydrolipoyllysine

Name of this pathway: Pyruvate metabolism - Serratia sp. AS12
KEGG pathway srs00620
Class: Metabolism > Carbohydrate metabolism

[Modules complete in this genome]
- Phosphate acetyltransferase-acetate kinase pathway, acetyl-CoA => acetate (M00579)
- CAM (Crassulacean acid metabolism), dark (M00168)
- Pyruvate oxidation, pyruvate => acetyl-CoA (M00307)

[Related pathways]
- Glycolysis / Gluconeogenesis; Citrate cycle (TCA cycle); Fatty acid biosynthesis; Alanine, aspartate and glutamate metabolism; Glycine, serine and threonine metabolism; Valine, leucine and isoleucine biosynthesis; Lysine biosynthesis; Glyoxylate and dicarboxylate metabolism; Propanoate metabolism; Butanoate metabolism; Nicotinate and nicotinamide metabolism
